Phospholipid metabolism in Streptomyces lincolnensis

Class: Lipid metabolism. Proteins placed by automatic annotation (unreviewed entries).

Member: CDP-diacylglycerol--glycerol-3-phosphate 1-phosphatidyltransferase (EC 2.7.8.5). Genes: SLINC_6165 (A0A1B1MIH2)
  a CDP-1,2-diacyl-sn-glycerol + sn-glycerol 3-phosphate = a 1,2-diacyl-sn-glycero-3-phospho-(1'-sn-glycero-3'-phosphate) + CMP + H(+) [RHEA:12593]
Other members. Genes: SLINC_1570 (A0A1B1M5N7)
